Organism: Luteimonas marina. Proteins placed by automatic annotation (unreviewed entries).

Sub-pathway: phosphatidylethanolamine from CDP-diacylglycerol
Step 2 of 2: phosphatidylserine decarboxylase (EC 4.1.1.65). Genes: psd (FQY83_00840, A0A5C5UC89)
  a 1,2-diacyl-sn-glycero-3-phospho-L-serine + H(+) = a 1,2-diacyl-sn-glycero-3-phosphoethanolamine + CO2 [RHEA:20828]

Pathway: phosphatidylethanolamine biosynthesis (phospholipid metabolism) in Luteimonas marina.
